Pathway: Pentose and glucuronate interconversions - Nitratireductor rhodophyticola
KEGG pathway nrh00040
Organism: Nitratireductor rhodophyticola (Prokaryotes > Bacteria > Alphaproteobacteria > Nitratireductor)
Derived from the reference map by orthology, which does not show that the pathway is active here.
Class: Metabolism > Carbohydrate metabolism

[Reactions]
D-Xylulose <=> D-Xylulose 5-phosphate. ATP + D-Xylulose <=> ADP + D-Xylulose 5-phosphate (R01639, EC 2.7.1.17). Catalysed by xylulokinase: xylB (T8J41_09635), T8J41_21070.
D-Glucose 1-phosphate => UDP-glucose. UTP + D-Glucose 1-phosphate <=> Diphosphate + UDP-glucose (R00289, EC 2.7.7.9). Catalysed by UTP--glucose-1-phosphate uridylyltransferase: galU (T8J41_10520).
D-Fructuronate <=> D-Mannonate. D-Mannonate + NAD+ <=> D-Fructuronate + NADH + H+ (R02454, EC 1.1.1.57). Catalysed by fructuronate reductase: T8J41_21265.
D-Mannonate <=> 2-Dehydro-3-deoxy-D-gluconate. D-Mannonate <=> 2-Dehydro-3-deoxy-D-gluconate + H2O (R05606, EC 4.2.1.8). Catalysed by mannonate dehydratase: T8J41_02895, uxuA (T8J41_21260).
D-Xylonate <=> 2-Dehydro-3-deoxy-D-xylonate. D-Xylonate <=> 2-Dehydro-3-deoxy-D-xylonate + H2O (R02429, EC 4.2.1.82). Catalysed by xylonate dehydratase: T8J41_22160.
2,5-Dioxopentanoate => 2-Oxoglutarate. 2,5-Dioxopentanoate + NADP+ + H2O <=> 2-Oxoglutarate + NADPH + H+ (R00264, EC 1.2.1.26). Catalysed by 2,5-dioxopentanoate dehydrogenase: T8J41_05260.
2,5-Dioxopentanoate => 2-Oxoglutarate. 2,5-Dioxopentanoate + NAD+ + H2O <=> 2-Oxoglutarate + NADH + H+ (R11768, EC 1.2.1.-). Catalysed by alpha-ketoglutaric semialdehyde dehydrogenase: T8J41_04020.
D-Xylose <=> D-Xylulose (R01432, EC 5.3.1.5). Catalysed by xylose isomerase: xylA (T8J41_09665).
D-Xylulose <=> D-Lyxose (R01898, EC 5.3.1.15). Catalysed by D-lyxose ketol-isomerase: T8J41_06425.
D-Ribulose 5-phosphate <=> D-Xylulose 5-phosphate (R01529, EC 5.1.3.1). Catalysed by ribulose-phosphate 3-epimerase: rpe (T8J41_08650).
D-Ribulose <=> D-Ribulose 5-phosphate. ATP + D-Ribulose <=> ADP + D-Ribulose 5-phosphate (R01526, EC 2.7.1.47). Catalysed by D-ribulokinase: T8J41_02395.
